Pathway: Tetracycline biosynthesis - Streptomyces viridifaciens
KEGG pathway svr00253
Organism: Streptomyces viridifaciens (Prokaryotes > Bacteria > Actinomycetota > Streptomyces)
The steps and any description are KEGG's general ones. This genome's genes are matched to them by orthology.
Class: Metabolism > Metabolism of terpenoids and polyketides

Tetracycline/oxytetracycline biosynthesis, pretetramide => tetracycline/oxytetracycline (module M00780, complete in this genome)
(1) Pretetramid => 6-Methylpretetramide. S-Adenosyl-L-methionine + Pretetramid <=> S-Adenosyl-L-homocysteine + 6-Methylpretetramide (R09189, EC 2.1.1.-). Catalysed by C-methyltransferase: CP971_03860, CP971_23975.
(2) 6-Methylpretetramide => 4-Hydroxy-6-methylpretetramide. 6-Methylpretetramide + NADPH + Oxygen + H+ <=> 4-Hydroxy-6-methylpretetramide + NADP+ + H2O (R05463, EC 1.14.13.232). Catalysed by 6-methylpretetramide 4-monooxygenase: CP971_23910.
(3) 4-Hydroxy-6-methylpretetramide => 4-Keto-anhydrotetracycline. 4-Hydroxy-6-methylpretetramide + NADPH + Oxygen + H+ <=> 4-Keto-anhydrotetracycline + NADP+ + H2O (R05462, EC 1.14.13.233). Catalysed by 6-methylpretetramide 4-monooxygenase / 4-hydroxy-6-methylpretetramide 12a-monooxygenase: CP971_24005.
  Alternative to steps 2-3: 6-Methylpretetramide => 4-Keto-anhydrotetracycline. 6-Methylpretetramide + 2 NADPH + 2 H+ + 2 Oxygen <=> 4-Keto-anhydrotetracycline + 2 NADP+ + 2 H2O (R09190, EC 1.14.13.232, 1.14.13.233). Catalysed by 6-methylpretetramide 4-monooxygenase / 4-hydroxy-6-methylpretetramide 12a-monooxygenase: CP971_24005.
(4) 4-Keto-anhydrotetracycline <=> 4-Amino-anhydrotetracycline (R09197). Catalysed by aminotransferase: dapC (CP971_23970).
(5) 4-Amino-anhydrotetracycline => Anhydrotetracycline. 4-Amino-anhydrotetracycline + 2 S-Adenosyl-L-methionine <=> Anhydrotetracycline + 2 S-Adenosyl-L-homocysteine (R09191, EC 2.1.1.335). Catalysed by 4-amino-anhydrotetracycline N4-methyltransferase: CP971_23955.
(6) Anhydrotetracycline => 5a,11a-Dehydrotetracycline. Anhydrotetracycline + Oxygen + NADPH + H+ <=> 5a,11a-Dehydrotetracycline + NADP+ + H2O (R04060, EC 1.14.13.38). Catalysed by anhydrotetracycline 6-monooxygenase / 5a,11a-dehydrotetracycline 5-monooxygenase: CP971_23960.
(7) 5a,11a-Dehydrotetracycline => Tetracycline. Tetracycline + Coenzyme F420 <=> 5a,11a-Dehydrotetracycline + Reduced coenzyme F420 (R05459, EC 1.3.98.4). Catalysed by 5a,11a-dehydrotetracycline reductase: CP971_23965.
(8) From the product of step 6: 5a,11a-Dehydrotetracycline => 5a,11a-Dehydrooxytetracycline. 5a,11a-Dehydrotetracycline + NADPH + H+ + Oxygen <=> 5a,11a-Dehydrooxytetracycline + NADP+ + H2O (R09198, EC 1.14.13.234). Catalysed by anhydrotetracycline 6-monooxygenase / 5a,11a-dehydrotetracycline 5-monooxygenase: CP971_23960.
(9) 5a,11a-Dehydrooxytetracycline => Oxytetracycline. Oxytetracycline + Coenzyme F420 <=> 5a,11a-Dehydrooxytetracycline + Reduced coenzyme F420 (R09192, EC 1.3.98.4). Catalysed by 5a,11a-dehydrotetracycline reductase: CP971_23965.

Further reactions
  Tetracycline => Chlortetracycline. Tetracycline + FADH2 + Cl- + Oxygen + H+ <=> Chlortetracycline + FAD + 2 H2O (R11478, EC 1.14.19.49). Catalysed by tetracycline 7-halogenase / FADH2 O2-dependent halogenase: CP971_23950.
  Malonyl-CoA + Malonamoyl-[acyl-carrier protein] => 18-Carbamoyl-3,5,7,9,11,13,15,17-octaoxooctadecanoyl-[acp]. Malonamoyl-[acyl-carrier protein] + 8 Malonyl-CoA <=> 18-Carbamoyl-3,5,7,9,11,13,15,17-octaoxooctadecanoyl-[acp] + 8 CO2 + 8 CoA (R11516, EC 2.3.1.260). Catalysed by minimal PKS ketosynthase (KS/KS alpha): CP971_23915; minimal PKS chain-length factor (CLF/KS beta): CP971_23920; minimal PKS acyl carrier protein: CP971_23925.
  18-Carbamoyl-3,5,7,9,11,13,15,17-octaoxooctadecanoyl-[acp] => C-9 Reduced nonaketamide. 18-Carbamoyl-3,5,7,9,11,13,15,17-octaoxooctadecanoyl-[acp] + NADPH + H+ <=> C-9 Reduced nonaketamide + NADP+ (R06642, EC 1.1.1.-). Catalysed by ketoreductase: CP971_23995.
  Nonaketamide monocyclic intermediate <=> Nonaketamide tricyclic intermediate (R09188). Catalysed by cyclase: CP971_24010.

Other genes on the map
  CP971_23945: flavin reductase [K21297; EC 1.5.1.36]

Modules complete in this genome
  Type II polyketide backbone biosynthesis, acyl-CoA + malonyl-CoA => polyketide (M00778)
  Tetracycline/oxytetracycline biosynthesis, pretetramide => tetracycline/oxytetracycline (M00780)
  Chlortetracycline biosynthesis, pretetramide => chlortetracycline (M00823)
